Target: A6KNU6
Organism: Rattus norvegicus (translated from human by orthology)
Evidence: text mining, prediction, high-throughput screens or automatic expansion of pathway diagrams; not curated as such by hand
Identifier: A6KNU6

Text-mined or predicted regulation:
1. Transcription factors without a cited paper, each regulates transcription of A6KNU6: A0A8I5ZMQ8, Gata3 [PAZAR, DoRothEA confidence D]